N-acetylneuraminate degradation in Companilactobacillus nantensis DSM 16982

Class: Amino-sugar metabolism. Proteins placed by automatic annotation (unreviewed entries).

Sub-pathway: D-fructose 6-phosphate from N-acetylneuraminate
Step 5 of 5: glucosamine-6-phosphate deaminase (EC 3.5.99.6). Genes: nagB (FD31_GL000550, A0A0R1WF34)
  alpha-D-glucosamine 6-phosphate + H2O = beta-D-fructose 6-phosphate + NH4(+) [RHEA:12172]
